C21-steroid hormone metabolism in Oxylabes madagascariensis

Class: Lipid metabolism. Proteins placed by automatic annotation (unreviewed entries).

Member: cholesterol monooxygenase (side-chain-cleaving) (EC 1.14.15.6). Genes: Cyp11a1_0 (OXYMAD_R08128, A0A7L2R4V4)
  6 reduced [adrenodoxin] + cholesterol + 3 O2 + 6 H(+) = 4-methylpentanal + pregnenolone + 6 oxidized [adrenodoxin] + 4 H2O [RHEA:35739]
